Organism: Sphingobacterium wenxiniae. Proteins placed by automatic annotation (unreviewed entries).

Sub-pathway: pyridoxine 5'-phosphate from D-erythrose 4-phosphate
Step 3 of 5: phosphoserine transaminase (EC 2.6.1.52). Genes: serC (SAMN05660206_102246, A0A1I6QBI1)
  O-phospho-L-serine + 2-oxoglutarate = 3-phosphooxypyruvate + L-glutamate [RHEA:14329]
  4-(phosphooxy)-L-threonine + 2-oxoglutarate = (R)-3-hydroxy-2-oxo-4-phosphooxybutanoate + L-glutamate [RHEA:16573]
Step 5 of 5: pyridoxine 5'-phosphate synthase (EC 2.6.99.2). Genes: pdxJ (SAMN05660206_10948, A0A1I6UJX9)
  3-amino-2-oxopropyl phosphate + 1-deoxy-D-xylulose 5-phosphate = pyridoxine 5'-phosphate + phosphate + 2 H2O + H(+) [RHEA:15265]

Pathway: pyridoxine 5'-phosphate biosynthesis (cofactor biosynthesis) in Sphingobacterium wenxiniae.
